EMBL GEMs Diplorickettsia massiliensis 20B: Nitrogen metabolism
Organism: Diplorickettsia massiliensis 20B
5 reactions and 2 genes.
The model file names no subsystems; reactions are grouped by the subsystem or pathway that their identifiers have in BiGG, VMH, KEGG or MetaCyc, so a group may be only a fragment of its pathway.

- CO2 + 5,10-Methylenetetrahydrofolate + NADH + Ammonium → Glycine + NAD+ + 5,6,7,8-Tetrahydrofolate in the cytosol. GLYCL 2 (EC 2.1.2.10), encoded by WP_010597507.1.
- CO2 + H2O ⇌ Carbonic acid in the cytosol. Carboxylic acid dissociation, encoded by WP_010597801.1.
- Ubiquinol-8 [cytosol] + Nitrate [periplasm] → Ubiquinone-8 [cytosol] + H2O [periplasm] + Nitrite [periplasm]. Nitrate reductase (Ubiquinol-8), no gene assigned.
- 3 Ubiquinol-8 [cytosol] + 2 H+ [periplasm] + Nitrite [periplasm] → 3 Ubiquinone-8 [cytosol] + 2 H2O [periplasm] + Ammonium [periplasm]. Nitrite Reductase (Ubiquinole-8, periplasm), no gene assigned.
- 3 Menaquinol 8 [cytosol] + 2 H+ [periplasm] + Nitrite [periplasm] → 3 Menaquinone 8 [cytosol] + 2 H2O [periplasm] + Ammonium [periplasm]. Nitrite Reductase (Menaquinole-8, periplasm), no gene assigned.

Genes: WP_010597507.1, WP_010597801.1